MapMan bin: Lipid metabolism > phytosterol biosynthesis > phytosterol glycosylation > UDP-glucose:sterol glucosyltransferase
Species: Spirodela polyrhiza
Database: MapMan bin assignment (PLAZA 5.0)
Identifier: 5.5.3.1
Parent bin: Lipid metabolism > phytosterol biosynthesis > phytosterol glycosylation

Genes assigned to this bin (2):
- Spipo9G0039900
- Spipo1G0017900
